Fatty acid beta-oxidation in Planococcus plakortidis

Class: Lipid metabolism. Proteins placed by automatic annotation (unreviewed entries).

Member: 3-hydroxyacyl-CoA dehydrogenase (EC 1.1.1.35). Genes: BBI15_01420 (A0A1C7E583)
  a (3S)-3-hydroxyacyl-CoA + NAD(+) = a 3-oxoacyl-CoA + NADH + H(+) [RHEA:22432]
